# Cell cycle organisation > cytokinesis > cell-plate formation > phragmoplastin-interacting factor (PHIP1)

Organism: Lupinus albus
Source: MapMan bin assignment (PLAZA 5.0)

Genes assigned to this bin (1):
- Lalb_Chr06g0164221

Identifier: 13.4.2.7
Parent bin: Cell cycle organisation > cytokinesis > cell-plate formation
